Organism: Massilia arenae. Proteins placed by automatic annotation (unreviewed entries).

Sub-pathway: L-tryptophan from chorismate
Step 1 of 5: anthranilate synthase (EC 4.1.3.27). Genes: trpE (FVD38_24395, A0A5C7FM29)
  chorismate + L-glutamine = anthranilate + pyruvate + L-glutamate + H(+) [RHEA:21732]
Step 2 of 5: anthranilate phosphoribosyltransferase (EC 2.4.2.18). Genes: trpD (FVD38_24385, A0A5C7G073)
  N-(5-phospho-beta-D-ribosyl)anthranilate + diphosphate = 5-phospho-alpha-D-ribose 1-diphosphate + anthranilate [RHEA:11768]
Step 3 of 5: phosphoribosylanthranilate isomerase (EC 5.3.1.24). Genes: trpF (FVD38_24110, A0A5C7FM54)
  N-(5-phospho-beta-D-ribosyl)anthranilate = 1-(2-carboxyphenylamino)-1-deoxy-D-ribulose 5-phosphate [RHEA:21540]
Step 4 of 5: indole-3-glycerol-phosphate synthase (EC 4.1.1.48). Genes: trpC (FVD38_24380, A0A5C7FQA8)
  1-(2-carboxyphenylamino)-1-deoxy-D-ribulose 5-phosphate + H(+) = (1S,2R)-1-C-(indol-3-yl)glycerol 3-phosphate + CO2 + H2O [RHEA:23476]
Step 5 of 5: tryptophan synthase (EC 4.2.1.20). Genes: trpB (FVD38_24115, A0A5C7FM24), trpA (FVD38_24120, A0A5C7FPD8)
  (1S,2R)-1-C-(indol-3-yl)glycerol 3-phosphate + L-serine = D-glyceraldehyde 3-phosphate + L-tryptophan + H2O [RHEA:10532]

Pathway: L-tryptophan biosynthesis (amino-acid biosynthesis) in Massilia arenae.
